# Hmgn5
Organism: Rattus norvegicus (translated from human by orthology)
Identifier: M0R5F8

Regulation collected from pathway and interaction resources:
- Signalling regulators without a cited paper, each acts on Hmgn5: Aurkb, Cdk1, Cdk2 [HPRD, PhosphoSite, iPTMnet, phosphoELM]
- E2f4 regulates transcription of Hmgn5 [HTRIdb; PMID 17531812]